superpathway of phospholipid biosynthesis II (plants)

Organism: Rosa chinensis
Source: RchinensisCyc enzyme list, placed on PMN pathways by enzyme name (computationally predicted pathway/genome database)

Identifier: PHOSLIPSYN2-PWY
Synonyms: phosphoglyceride biosynthesis
Pathway class: Phospholipid Biosynthesis
Evidence in the reference record: author statement

Summary (from the reference record of this pathway):
Phospholipids are the major structural components of biological membranes. Some phospholipids (i.e. phosphatidylinositol) also serve as important lipid-signaling molecules. In plants, phospholipids predominate extra-chloroplast membranes including the plasma membrane, mitochondria membrane, endoplasmic reticulum, and microsomal membrane, with phosphatidylcholine and phosphatidylethanolamine being the major constituents. On the other hand, glycolipids predominate chloroplast envolope and thylakoid membranes. Phosphatidylglycerol is the only phospholipid found in chloroplast thylakoids, and is critical for the structural and functional integrity of the thylakoid membranes. Phospholipids are mostly synthesized in the endoplasmic reticulum membrane. Once synthesized, they are transported to other phospholipid containing membranes. However, genetic and biochemical evidence has demonstrated that phosphatidylglycerol can be synthesized in the plastids[PMID 16774646]. In addition, mitochondria also contain enzymes for phospholipid synthesis, thus we cannot rule out the possibility that phospholipids can be synthesized there.

Reactions in order:
[CDP-diacylglycerol biosynthesis I]
1. glycerone phosphate + NAD(P)H + H+ => sn-glycerol 3-phosphate + NAD(P)+ (EC 1.1.1.94; GLYC3PDEHYDROGBIOSYN-RXN)
   no enzyme is linked to this step in the database
2. an acyl-CoA + sn-glycerol 3-phosphate => a 2-lysophosphatidate + coenzyme A (EC 2.3.1.15; RXN-1381)
   enzyme: acyl-CoA:sn-glycerol-3-phosphate 1-O-acyltransferase, encoded by RcHm_v2.0_Chr2g0169641, RcHm_v2.0_Chr4g0445161, RcHm_v2.0_Chr7g0211781, RcHm_v2.0_Chr5g0062811, RcHm_v2.0_Chr7g0219331, RcHm_v2.0_Chr3g0463591, RcHm_v2.0_Chr3g0487121, RcHm_v2.0_Chr6g0263921, RcHm_v2.0_Chr7g0240281, RcHm_v2.0_Chr4g0393951, RcHm_v2.0_Chr2g0151571, RcHm_v2.0_Chr4g0414791, RcHm_v2.0_Chr1g0368021, RcHm_v2.0_Chr6g0280151
3. an acyl-CoA + a 2-lysophosphatidate => a phosphatidate + coenzyme A (EC 2.3.1.51; RXN-1623)
   enzyme: acyl-CoA:1-acyl-sn-glycerol-3-phosphate 2-O-acyltransferase, encoded by RcHm_v2.0_Chr7g0219171, RcHm_v2.0_Chr2g0085591, RcHm_v2.0_Chr5g0039361, RcHm_v2.0_Chr6g0300431, RcHm_v2.0_Chr3g0481071, RcHm_v2.0_Chr6g0302201, RcHm_v2.0_Chr6g0262951, RcHm_v2.0_Chr2g0149391, RcHm_v2.0_Chr2g0149421, RcHm_v2.0_Chr2g0149441, RcHm_v2.0_Chr2g0149461, RcHm_v2.0_Chr2g0149471, RcHm_v2.0_Chr2g0149481, RcHm_v2.0_Chr4g0396181
4. CTP + a phosphatidate + H+ => a CDP-diacylglycerol + diphosphate (EC 2.7.7.41; CDPDIGLYSYN-RXN)
   enzyme: CTP:phosphatidate cytidyltransferase, encoded by RcHm_v2.0_Chr5g0050181, RcHm_v2.0_Chr5g0001601, RcHm_v2.0_Chr5g0021241, RcHm_v2.0_Chr1g0349131
[phosphatidylglycerol biosynthesis II (non-plastidic)]
5. a CDP-diacylglycerol + sn-glycerol 3-phosphate => CMP + a phosphatidylglycerophosphate + H+ (EC 2.7.8.5; PHOSPHAGLYPSYN-RXN)
   enzyme: phosphatidylglycerophosphate synthase, encoded by RcHm_v2.0_Chr1g0364641
6. a phosphatidylglycerophosphate + H2O => a phosphatidylglycerol + phosphate (EC 3.1.3.27; PGPPHOSPHA-RXN)
   enzyme: phosphatidylglycerophosphatase, encoded by RcHm_v2.0_Chr2g0151351
[CDP-diacylglycerol biosynthesis II]
7. an acyl-[acyl-carrier protein] + sn-glycerol 3-phosphate => a 2-lysophosphatidate + a soluble [acyl-carrier protein] (EC 2.3.1.15; RXN-10462)
   enzyme: acyl-acp:sn-glycerol-3-phosphate 1-O-acyltransferase, encoded by RcHm_v2.0_Chr2g0169641, RcHm_v2.0_Chr4g0445161, RcHm_v2.0_Chr7g0211781, RcHm_v2.0_Chr5g0062811, RcHm_v2.0_Chr7g0219331, RcHm_v2.0_Chr3g0463591, RcHm_v2.0_Chr3g0487121, RcHm_v2.0_Chr6g0263921, RcHm_v2.0_Chr7g0240281, RcHm_v2.0_Chr4g0393951, RcHm_v2.0_Chr2g0151571, RcHm_v2.0_Chr4g0414791, RcHm_v2.0_Chr1g0368021, RcHm_v2.0_Chr6g0280151
   follows step 1
8. a 2-lysophosphatidate + an acyl-[acyl-carrier protein] => a phosphatidate + a soluble [acyl-carrier protein] (EC 2.3.1.51; 1-ACYLGLYCEROL-3-P-ACYLTRANSFER-RXN)
   no enzyme is linked to this step in the database
[phosphatidylethanolamine biosynthesis II]
9. H+ + L-serine => ethanolamine + CO2 (EC 4.1.1; RXN-5641)
   no enzyme is linked to this step in the database
10. ethanolamine + ATP => H+ + O-phosphoethanolamine + ADP (EC 2.7.1.82; ETHANOLAMINE-KINASE-RXN)
   enzyme: ethanolamine kinase, encoded by RcHm_v2.0_Chr2g0088751, RcHm_v2.0_Chr2g0088811, RcHm_v2.0_Chr2g0088821, RcHm_v2.0_Chr2g0088981, RcHm_v2.0_Chr2g0089031, RcHm_v2.0_Chr1g0347241, RcHm_v2.0_Chr1g0327661, RcHm_v2.0_Chr6g0274111, RcHm_v2.0_Chr4g0418131, RcHm_v2.0_Chr2g0110271
11. H+ + O-phosphoethanolamine + CTP => CDP-ethanolamine + diphosphate (EC 2.7.7.14; 2.7.7.14-RXN)
   enzyme: ethanolamine-phosphate cytidylyltransferase, encoded by RcHm_v2.0_Chr3g0459321, RcHm_v2.0_Chr4g0398251
12. a 1,2-diacyl-sn-glycerol + CDP-ethanolamine => a phosphatidylethanolamine + CMP + H+ (EC 2.7.8.1; ETHANOLAMINEPHOSPHOTRANSFERASE-RXN)
   enzyme: 1,2-diacyl-sn-glycerol ethanolaminephosphotransferase, encoded by RcHm_v2.0_Chr4g0436691
[phosphatidylserine and phosphatidylethanolamine biosynthesis I]
13. a CDP-diacylglycerol + L-serine => CMP + a phosphatidylserine + H+ (EC 2.7.8.8; PHOSPHASERSYN-RXN)
   enzyme: phosphatidylserine synthase, encoded by RcHm_v2.0_Chr4g0434061
14. a phosphatidylserine + H+ => a phosphatidylethanolamine + CO2 (EC 4.1.1.65; PHOSPHASERDECARB-RXN)
   enzyme: phosphatidylserine decarboxylase, encoded by RcHm_v2.0_Chr7g0225351, RcHm_v2.0_Chr7g0203641, RcHm_v2.0_Chr7g0203671
[phosphatidylcholine biosynthesis I]
15. choline + ATP => H+ + phosphocholine + ADP (EC 2.7.1.32; CHOLINE-KINASE-RXN)
   enzyme: choline kinase, encoded by RcHm_v2.0_Chr1g0327661, RcHm_v2.0_Chr6g0274111
16. H+ + phosphocholine + CTP => CDP-choline + diphosphate (EC 2.7.7.15; 2.7.7.15-RXN)
   enzyme: CTP:phosphocholine cytidylyltransferase, encoded by RcHm_v2.0_Chr5g0020751, RcHm_v2.0_Chr3g0475161, RcHm_v2.0_Chr1g0346781, RcHm_v2.0_Chr1g0358911, RcHm_v2.0_Chr2g0103211, RcHm_v2.0_Chr2g0153491, RcHm_v2.0_Chr4g0420211, RcHm_v2.0_Chr1g0367521
17. a 1,2-diacyl-sn-glycerol + CDP-choline => a phosphatidylcholine + CMP + H+ (EC 2.7.8.2; RXN-5781)
   enzyme: diacylglycerol cholinephosphotransferase, encoded by RcHm_v2.0_Chr2g0135261, RcHm_v2.0_Chr4g0436691
[phosphatidylcholine biosynthesis II]
18. S-adenosyl-L-methionine + O-phosphoethanolamine => H+ + S-adenosyl-L-homocysteine + N-methylethanolamine phosphate (EC 2.1.1.103; 2.1.1.103-RXN)
   enzyme: phosphoethanolamine N-methyltransferase, encoded by RcHm_v2.0_Chr2g0173431, RcHm_v2.0_Chr6g0286861, RcHm_v2.0_Chr6g0287841, RcHm_v2.0_Chr5g0029261, RcHm_v2.0_Chr3g0488691, RcHm_v2.0_Chr4g0393501, RcHm_v2.0_Chr7g0178471, RcHm_v2.0_Chr1g0368331
19. S-adenosyl-L-methionine + N-methylethanolamine phosphate => H+ + N-dimethylethanolamine phosphate + S-adenosyl-L-homocysteine (EC 2.1.1.103; RXN-5642)
   no enzyme is linked to this step in the database
20. S-adenosyl-L-methionine + N-dimethylethanolamine phosphate => H+ + phosphocholine + S-adenosyl-L-homocysteine (EC 2.1.1.103; RXN-5643)
   no enzyme is linked to this step in the database
[phosphatidylcholine biosynthesis III]
21. H+ + N-methylethanolamine phosphate + CTP => CDP-N-methylethanolamine + diphosphate (EC 2.7.7.57; 2.7.7.57-RXN)
   no enzyme is linked to this step in the database
   follows step 18
22. CDP-N-methylethanolamine + a 1,2-diacyl-sn-glycerol => a phosphatidyl-N-methylethanolamine + CMP + H+ (EC 2.7.8; RXN4FS-1)
   no enzyme is linked to this step in the database
23. S-adenosyl-L-methionine + a phosphatidyl-N-methylethanolamine => a phosphatidyl-N-dimethylethanolamine + H+ + S-adenosyl-L-homocysteine (EC 2.1.1.71; 2.1.1.71-RXN)
   enzyme: phosphatidyl-N-methylethanolamine N-methyltransferase, encoded by RcHm_v2.0_Chr2g0132951
24. S-adenosyl-L-methionine + a phosphatidyl-N-dimethylethanolamine => a phosphatidylcholine + S-adenosyl-L-homocysteine + H+ (EC 2.1.1.71; RXN4FS-2)
   no enzyme is linked to this step in the database
[phosphatidylcholine biosynthesis IV]
25. H+ + N-dimethylethanolamine phosphate + CTP => CDP-N-dimethylethanolamine + diphosphate (EC 2.7.7; RXN4FS-3)
   no enzyme is linked to this step in the database
   follows step 19
26. CDP-N-dimethylethanolamine + a 1,2-diacyl-sn-glycerol => a phosphatidyl-N-dimethylethanolamine + CMP + H+ (EC 2.7.8; RXN4FS-4)
   no enzyme is linked to this step in the database
27. a phosphatidylethanolamine + L-serine <=> a phosphatidylserine + ethanolamine (EC 2.7.8.29; RXN-1382)
   no enzyme is linked to this step in the database
28. a CDP-diacylglycerol + myo-inositol => a 1-phosphatidyl-1D-myo-inositol + CMP + H+ (EC 2.7.8.11; 2.7.8.11-RXN)
   enzyme: phosphatidylinositol synthase, encoded by RcHm_v2.0_Chr5g0023251, RcHm_v2.0_Chr7g0224781

Genes (71): RcHm_v2.0_Chr2g0169641, RcHm_v2.0_Chr4g0445161, RcHm_v2.0_Chr7g0211781, RcHm_v2.0_Chr5g0062811, RcHm_v2.0_Chr7g0219331, RcHm_v2.0_Chr3g0463591, RcHm_v2.0_Chr3g0487121, RcHm_v2.0_Chr6g0263921, RcHm_v2.0_Chr7g0240281, RcHm_v2.0_Chr4g0393951, RcHm_v2.0_Chr2g0151571, RcHm_v2.0_Chr4g0414791, RcHm_v2.0_Chr1g0368021, RcHm_v2.0_Chr6g0280151, RcHm_v2.0_Chr7g0219171, RcHm_v2.0_Chr2g0085591, RcHm_v2.0_Chr5g0039361, RcHm_v2.0_Chr6g0300431, RcHm_v2.0_Chr3g0481071, RcHm_v2.0_Chr6g0302201, RcHm_v2.0_Chr6g0262951, RcHm_v2.0_Chr2g0149391, RcHm_v2.0_Chr2g0149421, RcHm_v2.0_Chr2g0149441, RcHm_v2.0_Chr2g0149461, RcHm_v2.0_Chr2g0149471, RcHm_v2.0_Chr2g0149481, RcHm_v2.0_Chr4g0396181, RcHm_v2.0_Chr5g0050181, RcHm_v2.0_Chr5g0001601, RcHm_v2.0_Chr5g0021241, RcHm_v2.0_Chr1g0349131, RcHm_v2.0_Chr1g0364641, RcHm_v2.0_Chr2g0151351, RcHm_v2.0_Chr2g0088751, RcHm_v2.0_Chr2g0088811, RcHm_v2.0_Chr2g0088821, RcHm_v2.0_Chr2g0088981, RcHm_v2.0_Chr2g0089031, RcHm_v2.0_Chr1g0347241, RcHm_v2.0_Chr1g0327661, RcHm_v2.0_Chr6g0274111, RcHm_v2.0_Chr4g0418131, RcHm_v2.0_Chr2g0110271, RcHm_v2.0_Chr3g0459321, RcHm_v2.0_Chr4g0398251, RcHm_v2.0_Chr4g0436691, RcHm_v2.0_Chr4g0434061, RcHm_v2.0_Chr7g0225351, RcHm_v2.0_Chr7g0203641, RcHm_v2.0_Chr7g0203671, RcHm_v2.0_Chr5g0020751, RcHm_v2.0_Chr3g0475161, RcHm_v2.0_Chr1g0346781, RcHm_v2.0_Chr1g0358911, RcHm_v2.0_Chr2g0103211, RcHm_v2.0_Chr2g0153491, RcHm_v2.0_Chr4g0420211, RcHm_v2.0_Chr1g0367521, RcHm_v2.0_Chr2g0135261, RcHm_v2.0_Chr2g0173431, RcHm_v2.0_Chr6g0286861, RcHm_v2.0_Chr6g0287841, RcHm_v2.0_Chr5g0029261, RcHm_v2.0_Chr3g0488691, RcHm_v2.0_Chr4g0393501, RcHm_v2.0_Chr7g0178471, RcHm_v2.0_Chr1g0368331, RcHm_v2.0_Chr2g0132951, RcHm_v2.0_Chr5g0023251, RcHm_v2.0_Chr7g0224781
